L-phenylalanine biosynthesis in Ephemerocybe angulata

Class: Amino-acid biosynthesis. Proteins placed by automatic annotation (unreviewed entries).

Other members. Genes: DFP72DRAFT_866117 (A0A8H6IKR0)
